Organism: Oryza sativa ssp. indica
Source: MapMan bin assignment (PLAZA 5.0)

Genes assigned to this bin (2):
- OsR498G0204895800.01
- OsR498G0204891500.01

MapMan bin: Cell cycle organisation > DNA replication > preinitiation > chromatin stabilizing factor (TSK)
Identifier: 13.2.1.7
Parent bin: Cell cycle organisation > DNA replication > preinitiation
